Thermomyces dupontii NRRL 2155 (Talth1)
=======================================

Carbohydrate-active enzymes of this genome, by CAZy family (JGI protein ids).
Taxonomy ID: 28565
Lineage: cellular organisms; Eukaryota; Opisthokonta; Fungi; Dikarya; Ascomycota; saccharomyceta; Pezizomycotina; leotiomyceta; Eurotiomycetes; Eurotiomycetidae; Eurotiales; Trichocomaceae; Thermomyces
PMID: 39266695
Glycoside Hydrolases (GH) in 93 proteins; GlycosylTransferases (GT) in 79 proteins; Carbohydrate Esterases (CE) in 4 proteins; Auxiliary Activitys (AA) in 19 proteins; Carbohydrate-Binding Modules (CBM) in 11 proteins

GH1
  1139
GH2
  1719
  6537
GH3
  2777
  5014
  5611
  5652
  1278
  4238
  3467
GH5
  7134
  3463
  2400
  3337
GH11
  1666
GH12
  1207
GH13
  5383
  4337
  7185
  4338
  2228
GH13+GH133
  3839
GH15
  2510
GH15+CBM20
  2227
GH16
  83
  6409
  1874
  1013
  702
  2350
  7107
  5125
GH17
  2820
  4832
  6186
  1573
GH18
  5404
  5000
  5491
  5635
  4952
  3402
GH18+CBM18+GH18
  5403
GH20
  3901
  2783
GH28
  6144
GH31
  3106
  1014
  3812
  1721
  5039
GH32
  6541
GH35
  1424
GH36
  1942
  4540
GH37
  1592
GH38
  4669
GH43
  2369
GH47
  2231
  1625
  1154
  6781
  3747
GH55
  1009
GH63
  5811
GH64
  342
  5623
GH65
  584
  638
GH72
  2039
  6809
  5285
GH72+CBM43
  1630
GH76
  1684
  3865
GH81
  1986
GH89
  3485
GH92
  1741
GH93
  4489
  6324
GH105
  1245
GH114
  3879
GH125
  6596
GH128
  68
GH132
  7149
GH135
  3555
GH152
  960
GHnc
  402
  6954
  863
GT1
  2146
  1581
  3977
GT2
  4159
  6563
  1766
  1396
  4910
  4775
  3745
  1167
  6562
  1206
  2354
  4913
  2845
GT3
  5139
GT4
  1473
  6472
  3557
  2
  2138
GT8
  5305
  2052
  761
  14
GT15
  240
  5364
  4474
  5154
GT20
  4613
  7436
  681
  1641
  513
GT21
  4962
GT22
  1073
  2914
  6108
  7285
GT24
  3925
GT31
  3943
  6505
  4479
  2226
  2878
GT32
  5792
  4810
  6953
GT33
  396
GT34
  5941
  4368
GT35
  1795
GT39
  3642
  1678
  7520
GT41
  1862
GT48
  1629
GT50
  377
GT57
  3896
  6589
GT59
  3083
GT62
  5282
  865
  6392
  6385
GT66
  3647
GT69
  867
GT71
  6464
GT76
  5981
GT90
  5303
  1871
GTnc
  6521
  6514
  6498
  7335
  6495
  4550
  5385
CE9
  4233
  4233
CEnc
  5946
AA1
  5053
  5058
AA2
  2925
AA3
  6702
  4234
  3304
  4352
AA4
  1997
  3369
AA6
  3399
AA7
  4544
AA9
  5783
  6496
  2178
  1756
AA11
  3821
  6320
  5070
CBM18+AA5
  5400
CBM18+CE4
  6481
CBM18+GH16
  419
CBM21
  7161
CBM48
  6934
  6691
CBM48+GH13
  1743
CBM87+CE18
  3556